Galactose metabolism - Leucobacter triazinivorans
KEGG pathway ltr00052
Organism: Leucobacter triazinivorans (Prokaryotes > Bacteria > Actinomycetota > Leucobacter)
Genes are placed on KEGG's reference pathway by orthology. The organism may not use every step.
Class: Metabolism > Carbohydrate metabolism

[UDP-Galf biosynthesis, UDP-Glc => UDP-Galf (module M01004, complete in this genome)]
1) UDP-glucose <=> UDP-alpha-D-galactose (R00291, EC 5.1.3.2). Catalysed by UDP-glucose 4-epimerase: galE (EVS81_11645).
2) UDP-alpha-D-galactose <=> UDP-alpha-D-galactofuranose (R00505, EC 5.4.99.9). Catalysed by UDP-galactopyranose mutase: glf (EVS81_11770).

[Further reactions]
- D-Tagatose 6-phosphate <=> D-Tagatose 1,6-bisphosphate. D-Tagatose 6-phosphate + ATP <=> D-Tagatose 1,6-bisphosphate + ADP (R03236, EC 2.7.1.11). Catalysed by ATP-dependent phosphofructokinase / diphosphate-dependent phosphofructokinase: EVS81_11810.
- alpha-D-Glucose <=> alpha-D-Glucose 6-phosphate. ATP + alpha-D-Glucose <=> ADP + alpha-D-Glucose 6-phosphate (R01786, EC 2.7.1.2). Catalysed by glucokinase: EVS81_07160.
- D-Glucose 1-phosphate <=> UDP-glucose. UTP + D-Glucose 1-phosphate <=> Diphosphate + UDP-glucose (R00289, EC 2.7.7.9). Catalysed by UTP--glucose-1-phosphate uridylyltransferase: galU (EVS81_12300).
- D-Glucose 1-phosphate <=> alpha-D-Glucose 6-phosphate (R00959, EC 5.4.2.2). Catalysed by phosphoglucomutase: EVS81_11050.

[Modules complete in this genome]
- UDP-Galf biosynthesis, UDP-Glc => UDP-Galf (M01004)
